Peptidoglycan biosynthesis in Tenacibaculum pelagium

Class: Cell wall biogenesis. Proteins placed by automatic annotation (unreviewed entries).

Member: D-alanine--D-alanine ligase (EC 6.3.2.4). Genes: ddl (H3Z83_02475, A0A839AK09)
  2 D-alanine + ATP = D-alanyl-D-alanine + ADP + phosphate + H(+) [RHEA:11224]
Member: UDP-N-acetylmuramate dehydrogenase (EC 1.3.1.98). Genes: murB (H3Z83_10785, A0A839API3)
  UDP-N-acetyl-alpha-D-muramate + NADP(+) = UDP-N-acetyl-3-O-(1-carboxyvinyl)-alpha-D-glucosamine + NADPH + H(+) [RHEA:12248]
Member: glutamate racemase (EC 5.1.1.3). Genes: murI (H3Z83_04920, A0A839AN02)
  L-glutamate = D-glutamate [RHEA:12813]
Member: UDP-N-acetylmuramoyl-L-alanine--D-glutamate ligase (EC 6.3.2.9). Genes: murD (H3Z83_05445, A0A839ALF0)
  UDP-N-acetyl-alpha-D-muramoyl-L-alanine + D-glutamate + ATP = UDP-N-acetyl-alpha-D-muramoyl-L-alanyl-D-glutamate + ADP + phosphate + H(+) [RHEA:16429]
Member: UDP-N-acetylglucosamine 1-carboxyvinyltransferase (EC 2.5.1.7). Genes: murA (H3Z83_10980, A0A839APN3)
  phosphoenolpyruvate + UDP-N-acetyl-alpha-D-glucosamine = UDP-N-acetyl-3-O-(1-carboxyvinyl)-alpha-D-glucosamine + phosphate [RHEA:18681]
Member: UDP-N-acetylmuramate--L-alanine ligase (EC 6.3.2.8). Genes: murC (H3Z83_05430, A0A839AP15)
  UDP-N-acetyl-alpha-D-muramate + L-alanine + ATP = UDP-N-acetyl-alpha-D-muramoyl-L-alanine + ADP + phosphate + H(+) [RHEA:23372]
Member: UDP-N-acetylmuramoyl-L-alanyl-D-glutamate--2,6-diaminopimelate ligase (EC 6.3.2.13). Genes: murE (H3Z83_05455, A0A839AP62)
  UDP-N-acetyl-alpha-D-muramoyl-L-alanyl-D-glutamate + meso-2,6-diaminopimelate + ATP = UDP-N-acetyl-alpha-D-muramoyl-L-alanyl-gamma-D-glutamyl-meso-2,6-diaminopimelate + ADP + phosphate + H(+) [RHEA:23676]
Member: UDP-N-acetylmuramoyl-tripeptide--D-alanyl-D-alanine ligase (EC 6.3.2.10). Genes: murF (H3Z83_07270, A0A839AMI5)
  D-alanyl-D-alanine + UDP-N-acetyl-alpha-D-muramoyl-L-alanyl-gamma-D-glutamyl-meso-2,6-diaminopimelate + ATP = UDP-N-acetyl-alpha-D-muramoyl-L-alanyl-gamma-D-glutamyl-meso-2,6-diaminopimeloyl-D-alanyl-D-alanine + ADP + phosphate + H(+) [RHEA:28374]
Member: phospho-N-acetylmuramoyl-pentapeptide-transferase (EC 2.7.8.13). Genes: mraY (H3Z83_05450, A0A839ALH9)
  UDP-N-acetyl-alpha-D-muramoyl-L-alanyl-gamma-D-glutamyl-meso-2,6-diaminopimeloyl-D-alanyl-D-alanine + di-trans,octa-cis-undecaprenyl phosphate = di-trans,octa-cis-undecaprenyl diphospho-N-acetyl-alpha-D-muramoyl-L-alanyl-D-glutamyl-meso-2,6-diaminopimeloyl-D-alanyl-D-alanine + UMP [RHEA:28386]
Member: undecaprenyldiphospho-muramoylpentapeptide beta-N-acetylglucosaminyltransferase (EC 2.4.1.227). Genes: murG (H3Z83_05435, A0A839ANM1)
  di-trans,octa-cis-undecaprenyl diphospho-N-acetyl-alpha-D-muramoyl-L-alanyl-D-glutamyl-meso-2,6-diaminopimeloyl-D-alanyl-D-alanine + UDP-N-acetyl-alpha-D-glucosamine = di-trans,octa-cis-undecaprenyl diphospho-[N-acetyl-alpha-D-glucosaminyl-(1->4)]-N-acetyl-alpha-D-muramoyl-L-alanyl-D-glutamyl-meso-2,6-diaminopimeloyl-D-alanyl-D-alanine + UDP + H(+) [RHEA:31227]
